A KEGG organism pathway
Organism: Christiangramia salexigens (Prokaryotes > Bacteria > Bacteroidota > Christiangramia)
Derived from the reference map by orthology, which does not show that the pathway is active here.

## Genes
- LPB144_08405: putative colanic acid biosynthesis acetyltransferase [K03818; EC 2.3.1.-]
- LPB144_08390: hypothetical protein [K02851; EC 2.7.8.33, 2.7.8.35]
- LPB144_02075: hypothetical protein [K12582; EC 2.4.1.325]
- LPB144_01250: hypothetical protein [K19294]
- LPB144_02135: membrane-bound O-acyltransferase family protein [K19294]
- LPB144_01300: transmembrane family-2 glycosyl transferase [K11936; EC 2.4.1.-]
- LPB144_03890: serine acetyltransferase [K00640; EC 2.3.1.30]
- LPB144_06715: exosortase [K13665]

This pathway is Exopolysaccharide biosynthesis - Christiangramia salexigens.
KEGG pathway grl00543
Class: Metabolism > Glycan biosynthesis and metabolism

Extracellular polysaccharides or exopolysaccharides (EPS) are diverse macromolecules synthesized by microorganisms and secreted into the surrounding environment. Major parts of biofilms for bacterial communities are formed by exopolysaccharides, such as colonic acid, alginate, Psl polysaccharide, poly-N-acetyl-glucosamine and vibrio polysaccharide. Other examples of EPSs include amylovoran and stewartan in plant-pathogenic bacteria, as well as industrially used xanthan.
